Organism: Coffea canephora
Source: MapMan bin assignment (PLAZA 5.0)

Genes assigned to this bin (2):
- Cc07_g01450
- Cc07_g00760

MapMan bin: Chromatin organisation > nucleosome remodeling > SWI/SNF chromatin remodeling complexes > core modules > component SWP73
Identifier: 12.4.1.1.3
Parent bin: Chromatin organisation > nucleosome remodeling > SWI/SNF chromatin remodeling complexes > core modules
